L-methionine biosynthesis via salvage pathway in Sphingomonas chungangi

Class: Amino-acid biosynthesis. Proteins placed by automatic annotation (unreviewed entries).

Sub-pathway: S-methyl-5-thio-alpha-D-ribose 1-phosphate from S-methyl-5'-thioadenosine (phosphorylase route)
Step 1 of 1: S-methyl-5'-thioadenosine phosphorylase (EC 2.4.2.28). Genes: mtnP (HZF05_12280, A0A838L9T6)
  S-methyl-5'-thioadenosine + phosphate = 5-(methylsulfanyl)-alpha-D-ribose 1-phosphate + adenine [RHEA:11852]
